RNA processing > organelle machinery > RNA modification > C-to-U RNA editing > PPR-type RNA editing factor activities > RNA editing factor (MEF29)
Petunia axillaris, MapMan bin assignment (PLAZA 5.0)

Identifier: 16.11.3.3.4.22
Parent bin: RNA processing > organelle machinery > RNA modification > C-to-U RNA editing > PPR-type RNA editing factor activities

Genes assigned to this bin (1):
- Peaxi162Scf00401g00032
